Starch and sucrose metabolism in Actinopolymorpha cephalotaxi CPCC 202808
Subsystem of EMBL GEMs Actinopolymorpha cephalotaxi CPCC 202808, a genome-scale metabolic model of Actinopolymorpha cephalotaxi CPCC 202808. It holds 3 reactions and 5 genes.
The model file names no subsystems; reactions are grouped by the subsystem or pathway that their identifiers have in BiGG, VMH, KEGG or MetaCyc, so a group may be only a fragment of its pathway.

- H2O + Cellobiose -> 2 D-Glucose in the cytosol. Beta-glucosidase (EC 3.2.1.74), encoded by WP_092886604.1 or WP_092888525.1.
- H2O + Maltose -> 2 D-Glucose in the cytosol. Alpha glucosidase (EC 3.2.1.20), encoded by WP_092881445.1 or WP_092883441.1.
- Maltose + Phosphate -> D-Glucose + Beta D Glucose 1 phosphate in the cytosol. Maltose phosphorylase (EC 2.4.1.8), encoded by WP_092881242.1.